CTP biosynthesis via de novo pathway in Providencia sneebia DSM 19967

Class: Pyrimidine metabolism. Proteins placed by automatic annotation (unreviewed entries).

Sub-pathway: UDP from UMP (UMPK route)
Step 1 of 1: UMP kinase (EC 2.7.4.22). Genes: pyrH (OO7_14399, K8W0U8)
  UMP + ATP = UDP + ADP [RHEA:24400]

Sub-pathway: CTP from UDP
Step 2 of 2: CTP synthase (glutamine hydrolyzing) (EC 6.3.4.2). Genes: pyrG (OO7_13768, K8W0X9)
  UTP + L-glutamine + ATP + H2O = CTP + L-glutamate + ADP + phosphate + 2 H(+) [RHEA:26426]
  L-glutamine + H2O = L-glutamate + NH4(+) [RHEA:15889]
  UTP + NH4(+) + ATP = CTP + ADP + phosphate + 2 H(+) [RHEA:16597]
